L-arginine biosynthesis in Coccomyxa subellipsoidea C-169

Class: Amino-acid biosynthesis. Proteins placed by automatic annotation (unreviewed entries).

Sub-pathway: N(2)-acetyl-L-ornithine from L-glutamate
Step 1 of 4: amino-acid N-acetyltransferase (EC 2.3.1.1). Genes: COCSUDRAFT_21827 (I0Z7P6)
  L-glutamate + acetyl-CoA = N-acetyl-L-glutamate + CoA + H(+) [RHEA:24292]
Step 1 of 4: amino-acid N-acetyltransferase (EC 2.3.1.1); glutamate N-acetyltransferase (EC 2.3.1.35). Genes: COCSUDRAFT_37487 (I0YRT4)
  L-glutamate + acetyl-CoA = N-acetyl-L-glutamate + CoA + H(+) [RHEA:24292]
  N(2)-acetyl-L-ornithine + L-glutamate = N-acetyl-L-glutamate + L-ornithine [RHEA:15349]
Step 3 of 4: N-acetyl-gamma-glutamyl-phosphate reductase (EC 1.2.1.38). Genes: COCSUDRAFT_33707 (I0YT60)
  N-acetyl-L-glutamate 5-semialdehyde + phosphate + NADP(+) = N-acetyl-L-glutamyl 5-phosphate + NADPH + H(+) [RHEA:21588]

Not placed at a step:
Other members. Genes: COCSUDRAFT_54950 (I0YIX7), COCSUDRAFT_45784 (I0Z9C2)
